# Stx17
Organism: Mus musculus (translated from human by orthology)
Evidence: text mining, prediction, high-throughput screens or automatic expansion of pathway diagrams; not curated as such by hand
Identifier: Q9D0I4
Protein name: Syntaxin-17

Text-mined or predicted regulation:
- Transcription factors without a cited paper, each regulates transcription of Stx17: Batf, Bcl11a, Ebf1, Irf4, Mef2a, Pax5, Spi1, Tbp [ENCODE-distal]; Ctcf, Ets1, Foxa1, Gata3, Stat1, Tfap2c [PAZAR, DoRothEA confidence D]; Egr1 [HOCOMOCO, PAZAR, DoRothEA confidence C]; Smad4 [ReMap, DoRothEA confidence D]